EMBL GEMs Altererythrobacter epoxidivorans CGMCC 1 7731: Reactions with no subsystem
Organism: Altererythrobacter epoxidivorans CGMCC 1 7731
20 reactions and 14 genes.

- NAD+ + 1-Propanol ⇌ H+ + NADH + Propanal in the cytosol. Alcohol dehydrogenase (propanol) (EC 1.1.1.202), encoded by WP_061926220.1.
- L-Cysteine + H+ + NADPH → L-Alanine + Hydrogen sulfide + NADP+ in the cytosol. Cysteine lyase (nadph), encoded by WP_061927344.1.
- 0.000215957 10-Formyltetrahydrofolate + 0.497466 L-Alanine + 0.000215957 S-Adenosyl-L-methionine + 0.286451 L-Arginine + 0.233442 L-Asparagine + 0.233442 L-Aspartate + 52.4155 ATP + 0.00504062 Calcium + 0.00504062 Chloride + 0.000557809 CoA + 9.68419e-05 Co2+ + 0.129292 CTP + 0.000686609 Cu2+ + 0.0886878 L-Cysteine + 0.0253397 DATP + 0.0261638 DCTP + 0.0261638 DGTP + 0.0253397 DTTP + 0.000215957 FAD + 0.00650293 Fe2+ + 0.00756142 Fe3+ + 0.254849 L-Glutamine + 0.254849 L-Glutamate + 0.59329 Glycine + 0.208303 GTP + 47.0666 H2O + 0.0917461 L-Histidine + 0.281354 L-Isoleucine + 0.189029 Potassium + 0.436303 L-Leucine + 0.332324 L-Lysine + 0.148832 L-Methionine + 0.00840103 Magnesium + 0.000215957 5,10-Methylenetetrahydrofolate + 0.000669178 Mn2+ + 9.68419e-05 Menaquinol 8 + 0.00177318 NAD+ + 0.000432883 NADP+ + 0.179414 L-Phenylalanine + 0.214074 L-Proline + 0.000215957 Pyridoxal 5'-phosphate + 0.000215957 Riboflavin + 0.208977 L-Serine + 0.004201 Sulfate + 0.000215957 5,6,7,8-Tetrahydrofolate + 0.000215957 Thiamine diphosphate + 0.245675 L-Threonine + 0.0550478 L-Tryptophan + 0.133541 L-Tyrosine + 0.0968419 Undecaprenyl-diphospho-N-acetylmuramoyl-(N-acetylglucosamine)-L-ala-D-glu-meso-2,6-diaminopimeloyl-D-ala-D-ala + 0.139553 UTP + 0.409798 L-Valine + 0.000330231 Zinc → 52.2462 ADP + 52.2462 H+ + 52.242 Phosphate + 0.749462 Diphosphate in the cytosol. Biomass reaction, no gene assigned.
- (S)-3-Hydroxydodecanoyl-CoA ⇌ H2O + Trans Dodec 2 enoyl CoA in the cytosol. 3 hydroxyacyl CoA dehydratase  3 hydroxydodecanoyl CoA, encoded by WP_061922908.1 or WP_061927979.1.
- Reduced FMN + NADP+ → FMN + H+ + NADPH in the cytosol. NAD(P)H-flavin oxidoreductase (EC 1.5.1.39), encoded by WP_061921530.1.
- Glutaredoxin (oxidized) + 2 Reduced glutathione → Glutaredoxin (reduced) + Oxidized glutathione in the cytosol. Glutaredoxin reductase (EC 1.8.4.2), encoded by WP_061924074.1 or WP_061925346.1.
- Oxidized glutathione + 2 H2O ⇌ 2 Reduced glutathione + Hydrogen peroxide in the extracellular space. Glutathione peroxidase, encoded by WP_061924357.1.
- H+ + Bicarbonate ⇌ Carbonic acid in the cytosol. Carboxylic acid dissociation, no gene assigned.
- Acetoacetyl-CoA + H+ + NADH ⇌ NAD+ + S 3 Hydroxybutyryl CoA in the cytosol. 3 hydroxyacyl CoA dehydrogenase  acetoacetyl CoA, encoded by WP_061927332.1.
- S 3 Hydroxybutyryl CoA ⇌ Crotonoyl-CoA + H2O in the cytosol. 3 hydroxyacyl CoA dehydratase  3 hydroxybutanoyl CoA, encoded by WP_061922908.1 or WP_061927979.1.
- 4-Hydroxy-2-oxopentanoate → Acetaldehyde + Pyruvate in the cytosol. HOPNTAL3 (EC 4.1.3.39), no gene assigned.
- H+ + NADH + Ammonium + Pyruvate → L-Alanine + H2O + NAD+ in the cytosol. L-alanine dehydrogenase (EC 1.4.1.1), encoded by WP_061923023.1.
- 3-Oxohexanoyl-CoA + CoA → Acetyl-CoA + Butanoyl-CoA in the cytosol. 3-ketoacyl-CoA thiolase (EC 2.3.1.9), encoded by WP_061924204.1 or WP_061925932.1.
- 3-Oxooctanoyl-CoA + CoA → Acetyl-CoA + Hexanoyl-CoA (n-C6:0CoA) in the cytosol. 3-ketoacyl-CoA thiolase (EC 2.3.1.9), encoded by WP_061925932.1.
- 3-Oxodecanoyl-CoA + CoA → Acetyl-CoA + Octanoyl-CoA (n-C8:0CoA) in the cytosol. 3-ketoacyl-CoA thiolase (EC 2.3.1.9), encoded by WP_061925932.1.
- 3-Oxododecanoyl-CoA + CoA → Acetyl-CoA + Decanoyl-CoA (n-C10:0CoA) in the cytosol. 3-ketoacyl-CoA thiolase (EC 2.3.1.9), encoded by WP_061925932.1.
- 3-Oxotetradecanoyl-CoA + CoA → Acetyl-CoA + Dodecanoyl-CoA (n-C12:0CoA) in the cytosol. 3-ketoacyl-CoA thiolase (EC 2.3.1.9), encoded by WP_061925932.1.
- 3-Oxohexadecanoyl-CoA + CoA → Acetyl-CoA + Tetradecanoyl-CoA (n-C14:0CoA) in the cytosol. 3-ketoacyl-CoA thiolase (EC 2.3.1.9), encoded by WP_061925932.1.
- 3-Phospho-D-glyceroyl phosphate + ADP ⇌ 3-Phospho-D-glycerate + ATP in the cytosol. Phosphoglycerate kinase, encoded by WP_061923509.1.
- L-Glutamate + N-Succinyl-2-L-amino-6-oxoheptanedioate → 2-Oxoglutarate + N-Succinyl-LL-2,6-diaminoheptanedioate in the cytosol. Succinyldiaminopimelate transaminase (EC 2.6.1.17), encoded by WP_061927260.1.

Genes: WP_061923023.1, WP_061926220.1, WP_061927344.1, WP_061922908.1, WP_061927979.1, WP_061921530.1, WP_061924074.1, WP_061925346.1, WP_061924357.1, WP_061927332.1, WP_061924204.1, WP_061925932.1, WP_061923509.1, WP_061927260.1